A KEGG organism pathway
Organism: Halodesulfurarchaeum formicicum HTSR1 (Prokaryotes > Archaea > Methanobacteriota > Halodesulfurarchaeum)
Genes are placed on KEGG's reference pathway by orthology. The organism may not use every step.

[Reactions]
- Phosphatidylserine => Phosphatidylethanolamine. Phosphatidylserine <=> Phosphatidylethanolamine + CO2 (R02055, EC 4.1.1.65). Catalysed by phosphatidylserine decarboxylase: psd (HTSR_2002).
- Glycerone phosphate => sn-Glycerol 1-phosphate. sn-Glycerol 1-phosphate + NAD+ <=> Glycerone phosphate + NADH + H+ (R05679, EC 1.1.1.261). Catalysed by glycerol-1-phosphate dehydrogenase [NAD(P)+]: egsA (HTSR_1341).
- sn-Glycerol 1-phosphate => 3-(O-Geranylgeranyl)-sn-glycerol 1-phosphate. Geranylgeranyl diphosphate + sn-Glycerol 1-phosphate <=> Diphosphate + 3-(O-Geranylgeranyl)-sn-glycerol 1-phosphate (R04158, EC 2.5.1.41). Catalysed by phosphoglycerol geranylgeranyltransferase: HTSR_1475.
- 3-(O-Geranylgeranyl)-sn-glycerol 1-phosphate => 2,3-Bis-(O-geranylgeranyl)-sn-glycerol 1-phosphate. Geranylgeranyl diphosphate + 3-(O-Geranylgeranyl)-sn-glycerol 1-phosphate <=> Diphosphate + 2,3-Bis-(O-geranylgeranyl)-sn-glycerol 1-phosphate (R04520, EC 2.5.1.42). Catalysed by geranylgeranylglycerol-phosphate geranylgeranyltransferase: HTSR_1199.
- 2,3-Bis-(O-geranylgeranyl)-sn-glycerol 1-phosphate => CDP-2,3-bis-(O-geranylgeranyl)-sn-glycerol. CTP + 2,3-Bis-(O-geranylgeranyl)-sn-glycerol 1-phosphate <=> Diphosphate + CDP-2,3-bis-(O-geranylgeranyl)-sn-glycerol (R08966, EC 2.7.7.67). Catalysed by CDP-2,3-bis-(O-geranylgeranyl)-sn-glycerol synthase: HTSR_0279.
- CDP-2,3-bis-(O-geranylgeranyl)-sn-glycerol => 2,3-Bis-(O-geranylgeranyl)-sn-glycero-1-phospho-L-serine. CDP-2,3-bis-(O-geranylgeranyl)-sn-glycerol + L-Serine <=> CMP + 2,3-Bis-(O-geranylgeranyl)-sn-glycero-1-phospho-L-serine (R10255, EC 2.7.8.38). Catalysed by archaetidylserine synthase: pssA (HTSR_1242).
- 2,3-Bis-(O-geranylgeranyl)-sn-glycerol 1-phosphate => 2,3-Bis-(O-phytanyl)-sn-glycerol 1-phosphate. 2,3-Bis-(O-phytanyl)-sn-glycerol 1-phosphate + 8 NAD+ <=> 2,3-Bis-(O-geranylgeranyl)-sn-glycerol 1-phosphate + 8 NADH + 8 H+ (R10325, EC 1.3.1.101). Catalysed by digeranylgeranylglycerophospholipid reductase: HTSR_0966.
- 2,3-Bis-(O-geranylgeranyl)-sn-glycerol 1-phosphate => 2,3-Bis-(O-phytanyl)-sn-glycerol 1-phosphate. 2,3-Bis-(O-phytanyl)-sn-glycerol 1-phosphate + 8 NADP+ <=> 2,3-Bis-(O-geranylgeranyl)-sn-glycerol 1-phosphate + 8 NADPH + 8 H+ (R10326, EC 1.3.1.101). Catalysed by digeranylgeranylglycerophospholipid reductase: HTSR_0966.
- 2,3-Bis-(O-geranylgeranyl)-sn-glycerol 1-phosphate => 2,3-Bis-(O-phytanyl)-sn-glycerol 1-phosphate. 2,3-Bis-(O-phytanyl)-sn-glycerol 1-phosphate + Acceptor <=> 2,3-Bis-(O-geranylgeranyl)-sn-glycerol 1-phosphate + Reduced acceptor (R10331, EC 1.3.7.11). Catalysed by digeranylgeranylglycerophospholipid reductase: HTSR_0966.
- Glycerone phosphate => sn-Glycerol 1-phosphate. sn-Glycerol 1-phosphate + NADP+ <=> Glycerone phosphate + NADPH + H+ (R05680, EC 1.1.1.261). Catalysed by glycerol-1-phosphate dehydrogenase [NAD(P)+]: egsA.
- sn-Glycerol 3-phosphate <=> Glycerone phosphate. sn-Glycerol 3-phosphate + FAD <=> Glycerone phosphate + FADH2 (R00848, EC 1.1.5.3). Catalysed by glycerol-3-phosphate dehydrogenase: glpA (HTSR_0841); glycerol-3-phosphate dehydrogenase subunit C: glpC (HTSR_0842).
- CDP-diacylglycerol => Phosphatidylglycerophosphate. CDP-diacylglycerol + sn-Glycerol 3-phosphate <=> CMP + Phosphatidylglycerophosphate (R01801, EC 2.7.8.5). Catalysed by CDP-diacylglycerol---glycerol-3-phosphate 3-phosphatidyltransferase: HTSR_0833.
- Phosphatidylglycerol => Cardiolipin. 2 Phosphatidylglycerol <=> Cardiolipin + Glycerol (R07390, EC 2.7.8.-). Catalysed by cardiolipin synthase A/B: HTSR_1239.

The pathway described above: Glycerophospholipid metabolism - Halodesulfurarchaeum formicicum HTSR1
KEGG pathway halh00564
Class: Metabolism > Lipid metabolism
